L-tryptophan biosynthesis in Marine Group I thaumarchaeote SCGC AAA799-N04

Class: Amino-acid biosynthesis. Proteins placed by automatic annotation (unreviewed entries).

Sub-pathway: L-tryptophan from chorismate
Step 1 of 5: anthranilate synthase (EC 4.1.3.27). Genes: trpE (AAA799N04_00161, A0A081RPT8)
  chorismate + L-glutamine = anthranilate + pyruvate + L-glutamate + H(+) [RHEA:21732]
Step 2 of 5: anthranilate phosphoribosyltransferase (EC 2.4.2.18). Genes: trpD (AAA799N04_00163, A0A081RPU0)
  N-(5-phospho-beta-D-ribosyl)anthranilate + diphosphate = 5-phospho-alpha-D-ribose 1-diphosphate + anthranilate [RHEA:11768]
Step 4 of 5: indole-3-glycerol-phosphate synthase (EC 4.1.1.48). Genes: trpC (AAA799N04_00164, A0A081RPU1)
  1-(2-carboxyphenylamino)-1-deoxy-D-ribulose 5-phosphate + H(+) = (1S,2R)-1-C-(indol-3-yl)glycerol 3-phosphate + CO2 + H2O [RHEA:23476]
Step 5 of 5: tryptophan synthase (EC 4.2.1.20). Genes: trpB (AAA799N04_00165, A0A081RPU2), trpA (AAA799N04_00166, A0A081RPU3)
  (1S,2R)-1-C-(indol-3-yl)glycerol 3-phosphate + L-serine = D-glyceraldehyde 3-phosphate + L-tryptophan + H2O [RHEA:10532]
